L-tyrosine biosynthesis in Actinobacillus indolicus

Class: Amino-acid biosynthesis. Proteins placed by automatic annotation (unreviewed entries).

Other members. Genes: tyrA (EXH44_10125, A0A4V1AY91)
